L-methionine biosynthesis via de novo pathway in Lentzea xinjiangensis

Class: Amino-acid biosynthesis. Proteins placed by automatic annotation (unreviewed entries).

Sub-pathway: L-homoserine from L-aspartate
Step 1 of 3: aspartate kinase (EC 2.7.2.4). Genes: SAMN05216188_102814 (A0A1H9F7A5)
  L-aspartate + ATP = 4-phospho-L-aspartate + ADP [RHEA:23776]
Step 2 of 3: aspartate-semialdehyde dehydrogenase (EC 1.2.1.11). Genes: asd (SAMN05216188_102813, A0A1H9F791)
  L-aspartate 4-semialdehyde + phosphate + NADP(+) = 4-phospho-L-aspartate + NADPH + H(+) [RHEA:24284]
Step 3 of 3: homoserine dehydrogenase (EC 1.1.1.3). Genes: SAMN05216188_10945 (A0A1H9MG92)
  L-homoserine + NAD(+) = L-aspartate 4-semialdehyde + NADH + H(+) [RHEA:15757]
  L-homoserine + NADP(+) = L-aspartate 4-semialdehyde + NADPH + H(+) [RHEA:15761]

Sub-pathway: L-methionine from L-homocysteine (MetH route)
Step 1 of 1: methionine synthase (EC 2.1.1.13). Genes: SAMN05216188_108229 (A0A1H9M374), SAMN05216188_11416 (A0A1H9R748)
  (6S)-5-methyl-5,6,7,8-tetrahydrofolate + L-homocysteine = (6S)-5,6,7,8-tetrahydrofolate + L-methionine [RHEA:11172]

Sub-pathway: O-acetyl-L-homoserine from L-homoserine
Step 1 of 1: homoserine O-acetyltransferase (EC 2.3.1.31). Genes: metXA (SAMN05216188_109193, A0A1H9MR97)
  L-homoserine + acetyl-CoA = O-acetyl-L-homoserine + CoA [RHEA:13701]
